A pathway in Canis familiaris.

Interactions (the order is not curated; it follows the arrows of the diagram):
1. NKX2-5 leads to MIR145 (PMID 19578358)
2. NKX2-5 leads to MIR143 (PMID 19578358)
3. MIR145 stimulates MYOCD (PMID 19578358)
4. MIR145 inhibits KLF4 (PMID 19578358)
5. MIR145 inhibits CAMK2D (PMID 19578358)
6. MIR145 inhibits ELK1 (PMID 21473868)
7. MYOCD leads to MYOCD [nucleus]
8. KLF4 inhibits MYOCD (PMID 19578358)
9. KLF4 leads to KLF4 [nucleus]
10. KLF4 [nucleus] binds SRF [nucleus]
11. CAMK2D leads to [Smooth Muscle Proliferation] [nucleus] (dashed line; PMID 19578358)
12. CAMK2D inhibits [Smooth Muscle Differentiation] [nucleus] (dashed line; PMID 19578358)
13. ELK1 leads to ELK1 [nucleus]
14. ELK1 [nucleus] binds SRF [nucleus]
15. MIR143 inhibits ELK1 (PMID 19578358)
16. (KLF4, SRF) leads to [Smooth Muscle Proliferation] [nucleus] (PMID 19578358)
17. (KLF4, SRF) inhibits [Smooth Muscle Differentiation] [nucleus] (PMID 19578358)
18. (ELK1, SRF) leads to [Smooth Muscle Proliferation] [nucleus] (PMID 19578358)
19. (ELK1, SRF) inhibits [Smooth Muscle Differentiation] [nucleus] (PMID 19578358)
20. (SRF, MYOCD) leads to MIR143 (PMID 19578358)
21. (SRF, MYOCD) leads to [Smooth Muscle Differentiation] [nucleus] (PMID 19578358)
22. (MIR199A1, MIR214) leads to ELK1 (PMID 21473868)
23. MIR199A1 inhibits SRF (PMID 21473868)
24. SRF leads to SRF [nucleus]
25. SRF leads to (MIR133A2, MIR133A1) (PMID 19015276)
26. SRF [nucleus] leads to MIR145 (PMID 19578358)
27. SRF [nucleus] binds MYOCD [nucleus]
28. (MIR133A2, MIR133A1) inhibits SRF (PMID 19015276)
29. (MIR133A2, MIR133A1) inhibits CCND2 (PMID 19015276)
30. CCND2 leads to [Smooth Muscle Proliferation] [nucleus] (dashed line; PMID 19015276)
31. MIR214 inhibits SRF (PMID 21473868)
32. (MEF2D, MEF2A, MEF2B, MEF2C) leads to (MIR133A2, MIR133A1) (PMID 19015276)

Genes and proteins (17): MIR143, CAMK2D, MYOCD, KLF4, SRF, MIR199A1, MEF2D, MIR214, NKX2-5, MIR133A2, CCND2, MIR145, ELK1, MIR133A1, MEF2A, MEF2B, MEF2C

This is the pathway: SRF and miRs in smooth muscle differentiation and proliferation
Organism: Canis familiaris. WikiPathways WP1991.
This pathway was inferred from Homo sapiens pathway WP1991.gpml (WP1991_r117830) with a 100.0% conversion rate.
Classified as: microRNA pathway; smooth muscle cell neural crest derived; smooth muscle myoblast

Smooth muscle cells exhibit a unique plasticity, in that they are able to oscillate between proliferative and more quiescent, differentiated states. These two states are determined, in part, by a network of transcription factors, including Klf-4, Elk-1 and serum response factor (SRF), that regulate expression of genes controlling smooth muscle cell status. Two smooth muscle-enriched, co-transcribed microRNAs (miRNAs), miR-143 and miR-145, cooperatively target this transcription factor network to promote smooth muscle cell differentiation. miR-145 also acts in a positive feed-foward regulatory loop to enhance expression of the smooth muscle regulator, Myocardin (Myocd), which cooperates with SRF to activate transcription of miR-143/145. Conversely, the cardiac and skeletal muscle-enriched miRNA, miR-133, which is also under transcriptional control of both SRF and Mef2C, acts in a negative feed-back loop to decrease SRF translation. Other miRNAs, including miR-214 and miR-199a, also target SRF, limiting its activity in specific cell types.

Linked pathways: Smooth Muscle Proliferation; Smooth Muscle Differentiation
Diagram labels: Mechanism Unknown; Nucleus; Cytoplasm
References:
- Liu N et al. (2008) microRNA-133a regulates cardiomyocyte proliferation and suppresses smooth muscle gene expression in the heart. Genes Dev. PMID 19015276
- Park C et al. (2011) SRF-Dependent microRNAs Regulate Gastrointestinal Smooth Muscle Cell Phenotypes. Gastroenterology. PMID 21473868
- Cordes KR et al. (2009) miR-145 and miR-143 regulate smooth muscle cell fate and plasticity. Nature. PMID 19578358